# Oxidative phosphorylation - Natrinema longum
KEGG pathway hlo00190
Organism: Natrinema longum (Prokaryotes > Archaea > Methanobacteriota > Natrinema)
Projected from a reference pathway through KEGG orthologs, so not all of it need apply to this organism.
Class: Metabolism > Energy metabolism

## Reactions
  Succinate + Quinone => Fumarate + Hydroquinone. Quinone + Succinate <=> Hydroquinone + Fumarate (R02164, EC 1.3.5.1). Catalysed by succinate dehydrogenase flavoprotein subunit: J0X27_03740, J0X27_16195; succinate dehydrogenase iron-sulfur subunit: J0X27_03735; succinate dehydrogenase cytochrome b subunit: sdhC (J0X27_03725); succinate dehydrogenase membrane anchor subunit: J0X27_03730.
  Ubiquinone + NADH + H+ => Ubiquinol + NAD+. Ubiquinone + NADH + H+ + 4 H+ <=> Ubiquinol + NAD+ + 4 H+ (R11945, EC 7.1.1.2). Catalysed by NADH-quinone oxidoreductase subunit A: J0X27_03460; NADH-quinone oxidoreductase subunit B: J0X27_03455; NADH-quinone oxidoreductase subunit H: J0X27_03445; NADH-quinone oxidoreductase subunit I: J0X27_03440; NADH-quinone oxidoreductase subunit J: J0X27_03430, J0X27_03435; NADH-quinone oxidoreductase subunit K: nuoK (J0X27_03425); NADH-quinone oxidoreductase subunit L: nuoL (J0X27_03420); NADH-quinone oxidoreductase subunit M: J0X27_03415; NADH-quinone oxidoreductase subunit N: J0X27_03410; NADH-quinone oxidoreductase subunit C/D: J0X27_03450, J0X27_05480, J0X27_13650.

## Other genes on the map
  J0X27_14900: NAD(P)/FAD-dependent oxidoreductase [K03885; EC 1.6.5.9]
  J0X27_17030: heme o synthase [K02257; EC 2.5.1.141]
  J0X27_04605: cytochrome C oxidase subunit IV family protein [K02277; EC 7.1.1.9]
  J0X27_00990: heme-copper oxidase subunit III [K02276; EC 7.1.1.9]
  J0X27_00405: cbb3-type cytochrome c oxidase subunit I [K02274; EC 7.1.1.9]
  J0X27_00975: cbb3-type cytochrome c oxidase subunit I [K02274; EC 7.1.1.9]
  J0X27_16135: b(o/a)3-type cytochrome-c oxidase subunit 1 [K02274; EC 7.1.1.9]
  J0X27_04585: cbb3-type cytochrome c oxidase subunit I [K15408; EC 7.1.1.9]
  J0X27_15510: cbb3-type cytochrome c oxidase subunit I [K15408; EC 7.1.1.9]
  J0X27_00400: cytochrome C oxidase subunit II [K02275; EC 7.1.1.9]
  coxB (J0X27_00970): cytochrome c oxidase subunit II [K02275; EC 7.1.1.9]
  coxB (J0X27_04580): cytochrome c oxidase subunit II [K02275; EC 7.1.1.9]
  J0X27_16130: cupredoxin domain-containing protein [K02275; EC 7.1.1.9]
  J0X27_04905: cytochrome oxidase assembly protein [K02259; EC 1.17.99.9]
  J0X27_06425: ATP synthase subunit A [K02117; EC 7.1.2.2, 7.2.2.1]
  J0X27_06420: ATP synthase subunit B [K02118]
  J0X27_06435: V-type ATP synthase subunit C [K02119]
  J0X27_06380: V-type ATP synthase subunit D [K02120]
  J0X27_06440: V-type ATP synthase subunit E [K02121]
  J0X27_06430: V-type ATP synthase subunit F [K02122]
  ahaH (J0X27_06455): ATP synthase archaeal subunit H [K02107]
  J0X27_06450: V-type ATP synthase subunit I [K02123]
  J0X27_06445: hypothetical protein [K02124]
  J0X27_03005: inorganic diphosphatase [K01507; EC 3.6.1.1]
  ppk1 (J0X27_01740): polyphosphate kinase 1 [K00937; EC 2.7.4.1]

## Modules complete in this genome
  Succinate dehydrogenase, prokaryotes (M00149)
  Cytochrome c oxidase, prokaryotes (M00155)
  V/A-type ATPase, prokaryotes (M00159)
